2-dehydro-3-deoxy-D-gluconate degradation in Salmonella enterica subsp. enterica serovar Typhimurium str. LT2

Class: Carbohydrate acid metabolism. Proteins placed by automatic annotation (unreviewed entries).

Sub-pathway: D-glyceraldehyde 3-phosphate and pyruvate from 2-dehydro-3-deoxy-D-gluconate
Step 2 of 2: 2-dehydro-3-deoxy-phosphogluconate aldolase (EC 4.1.2.14); 2-dehydro-3-deoxy-phosphogluconate/2-dehydro-3-deoxy-6-phosphogalactonate aldolase (EC 4.1.2.55); (4S)-4-hydroxy-2-oxoglutarate aldolase (EC 4.1.3.42). Genes: eda (STM1884, Q8ZNW4)
  2-dehydro-3-deoxy-6-phospho-D-gluconate = D-glyceraldehyde 3-phosphate + pyruvate [RHEA:17089]
  (4S)-4-hydroxy-2-oxoglutarate = glyoxylate + pyruvate [RHEA:35639]
